A KEGG organism pathway
Organism: Pieris napi (green-veined white) (Eukaryotes > Animals > Insects > Lepidoptera)
Genes are placed on KEGG's reference pathway by orthology. The organism may not use every step.

Reaction sequence 1:
Step 1: Dimethylallyl diphosphate + Isopentenyl diphosphate => Geranyl diphosphate. Dimethylallyl diphosphate + Isopentenyl diphosphate <=> Diphosphate + Geranyl diphosphate (R01658, EC 2.5.1.1). Catalysed by farnesyl diphosphate synthase: Fps (125060881), 125060889; geranylgeranyl diphosphate synthase, type III: qm (125063405), 125063622, 125050648.
Step 2: Geranyl diphosphate + Isopentenyl diphosphate => trans,trans-Farnesyl diphosphate. Geranyl diphosphate + Isopentenyl diphosphate <=> Diphosphate + trans,trans-Farnesyl diphosphate (R02003, EC 2.5.1.10). Catalysed by farnesyl diphosphate synthase: Fps, 125060889; geranylgeranyl diphosphate synthase, type III: qm, 125063622, 125050648.
Step 3: trans,trans-Farnesyl diphosphate + Isopentenyl diphosphate => Geranylgeranyl diphosphate. trans,trans-Farnesyl diphosphate + Isopentenyl diphosphate <=> Diphosphate + Geranylgeranyl diphosphate (R02061, EC 2.5.1.29). Catalysed by geranylgeranyl diphosphate synthase, type III: qm, 125063622, 125050648.

Reaction sequence 2 (genes listed for only part of it):
Step 1: Acetyl-CoA <=> Acetoacetyl-CoA. 2 Acetyl-CoA <=> CoA + Acetoacetyl-CoA (R00238, EC 2.3.1.9). Catalysed by acetyl-CoA C-acetyltransferase: 125053751, Acat1 (125058959).
Step 2: Acetoacetyl-CoA + Acetyl-CoA => (S)-3-Hydroxy-3-methylglutaryl-CoA. (S)-3-Hydroxy-3-methylglutaryl-CoA + CoA <=> Acetyl-CoA + H2O + Acetoacetyl-CoA (R01978, EC 2.3.3.10). Catalysed by hydroxymethylglutaryl-CoA synthase: Hmg-s (125051901).
Step 3: (S)-3-Hydroxy-3-methylglutaryl-CoA => (R)-Mevalonate. (R)-Mevalonate + CoA + 2 NADP+ <=> (S)-3-Hydroxy-3-methylglutaryl-CoA + 2 NADPH + 2 H+ (R02082, EC 1.1.1.34). Catalysed by hydroxymethylglutaryl-CoA reductase (NADPH): Hmgcr (125055077).
Step 4: (R)-Mevalonate => (R)-5-Phosphomevalonate. Reaction R02245. No gene is listed for this step.
Step 5: (R)-5-Phosphomevalonate => (R)-5-Diphosphomevalonate. ATP + (R)-5-Phosphomevalonate <=> ADP + (R)-5-Diphosphomevalonate (R03245, EC 2.7.4.2). Catalysed by phosphomevalonate kinase: Mpk (125050107).
Step 6: (R)-5-Diphosphomevalonate => Isopentenyl diphosphate. ATP + (R)-5-Diphosphomevalonate <=> ADP + Orthophosphate + Isopentenyl diphosphate + CO2 (R01121, EC 4.1.1.33). Catalysed by diphosphomevalonate decarboxylase: Mvd (125060660).
Step 7: Isopentenyl diphosphate <=> Dimethylallyl diphosphate (R01123, EC 5.3.3.2). Catalysed by isopentenyl-diphosphate Delta-isomerase: Idi (125054686).

Further reactions:
- trans,trans-Farnesyl diphosphate => ditrans,polycis-Polyprenyl diphosphate. trans,trans-Farnesyl diphosphate + n Isopentenyl diphosphate <=> ditrans,polycis-Polyprenyl diphosphate + n Diphosphate (R05556, EC 2.5.1.87). Catalysed by ditrans,polycis-polyprenyl diphosphate synthase: Dhdds (125059223); dehydrodolichyl diphosphate syntase complex subunit NUS1: Tango14 (125052748).
- (2E,6E)-Farnesol <=> 2-trans,6-trans-Farnesal. (2E,6E)-Farnesol + NADP+ <=> 2-trans,6-trans-Farnesal + NADPH + H+ (R03264, EC 1.1.1.216). Catalysed by NADP+-dependent farnesol dehydrogenase: 125054008.
- trans,trans-Farnesyl diphosphate => all-trans-Decaprenyl diphosphate. trans,trans-Farnesyl diphosphate + 7 Isopentenyl diphosphate <=> all-trans-Decaprenyl diphosphate + 7 Diphosphate (R09249, EC 2.5.1.91). Catalysed by decaprenyl-diphosphate synthase subunit 1: qless (125052991); decaprenyl-diphosphate synthase subunit 2: 125054597, 125055408, Pdss2 (125060423), 125054942.
- trans,trans-Farnesyl diphosphate => S-Farnesyl protein. trans,trans-Farnesyl diphosphate + Protein-cysteine <=> S-Farnesyl protein + Diphosphate (R09844, EC 2.5.1.58). Catalysed by protein farnesyltransferase subunit beta: Fntb (125062108); protein farnesyltransferase/geranylgeranyltransferase type-1 subunit alpha: Fnta (125061801).
- S-Farnesyl protein => Protein C-terminal S-farnesyl-L-cysteine. S-Farnesyl protein + H2O <=> Protein C-terminal S-farnesyl-L-cysteine + Peptide (R09845, EC 3.4.24.84). Catalysed by STE24 endopeptidase: 125063032; intramembrane prenyl-peptidase: Sras (125054585).
- Protein C-terminal S-farnesyl-L-cysteine => Protein C-terminal S-farnesyl-L-cysteine methyl ester. S-Adenosyl-L-methionine + Protein C-terminal S-farnesyl-L-cysteine <=> S-Adenosyl-L-homocysteine + Protein C-terminal S-farnesyl-L-cysteine methyl ester (R04496, EC 2.1.1.100). Catalysed by protein-S-isoprenylcysteine O-methyltransferase: ste14 (125048657).

This pathway is Terpenoid backbone biosynthesis - Pieris napi (green-veined white).
KEGG pathway pnap00900
Class: Metabolism > Metabolism of terpenoids and polyketides

Modules complete in this genome:
- C10-C20 isoprenoid biosynthesis, non-plant eukaryotes (M00367)
